Tp57577_TGAC_v2_gene11239 targets
Trifolium pratense, PlantRegMap

Method: promoter motif matches that lie in conserved elements or pass the FunTFBS conservation filter

Targets with a functional binding site (FunTFBS) (15):
Tp57577_TGAC_v2_gene28055 Tp57577_TGAC_v2_gene28298 Tp57577_TGAC_v2_gene37430 Tp57577_TGAC_v2_gene21747 Tp57577_TGAC_v2_gene2286 Tp57577_TGAC_v2_gene32351 Tp57577_TGAC_v2_gene28784 Tp57577_TGAC_v2_gene12502 Tp57577_TGAC_v2_gene32137 Tp57577_TGAC_v2_gene35229 Tp57577_TGAC_v2_gene15507 Tp57577_TGAC_v2_gene21473 Tp57577_TGAC_v2_gene15265 Tp57577_TGAC_v2_gene15811 Tp57577_TGAC_v2_gene23200

Targets with a motif in a conserved element (83):
Tp57577_TGAC_v2_gene10039, Tp57577_TGAC_v2_gene10276, Tp57577_TGAC_v2_gene10337, Tp57577_TGAC_v2_gene10731, Tp57577_TGAC_v2_gene11357, Tp57577_TGAC_v2_gene11720, Tp57577_TGAC_v2_gene12082, Tp57577_TGAC_v2_gene12241, Tp57577_TGAC_v2_gene13162, Tp57577_TGAC_v2_gene13254, Tp57577_TGAC_v2_gene13698, Tp57577_TGAC_v2_gene13738, Tp57577_TGAC_v2_gene14111, Tp57577_TGAC_v2_gene14128, Tp57577_TGAC_v2_gene14192, Tp57577_TGAC_v2_gene14273, Tp57577_TGAC_v2_gene14500, Tp57577_TGAC_v2_gene15086, Tp57577_TGAC_v2_gene15113, Tp57577_TGAC_v2_gene1527, Tp57577_TGAC_v2_gene15417, Tp57577_TGAC_v2_gene15486, Tp57577_TGAC_v2_gene16292, Tp57577_TGAC_v2_gene16357, Tp57577_TGAC_v2_gene16615,
Tp57577_TGAC_v2_gene16630, Tp57577_TGAC_v2_gene16808, Tp57577_TGAC_v2_gene1723, Tp57577_TGAC_v2_gene18132, Tp57577_TGAC_v2_gene18898, Tp57577_TGAC_v2_gene19654, Tp57577_TGAC_v2_gene20128, Tp57577_TGAC_v2_gene2067, Tp57577_TGAC_v2_gene21149, Tp57577_TGAC_v2_gene21386, Tp57577_TGAC_v2_gene21688, Tp57577_TGAC_v2_gene21709, Tp57577_TGAC_v2_gene21760, Tp57577_TGAC_v2_gene23320, Tp57577_TGAC_v2_gene23594, Tp57577_TGAC_v2_gene24194, Tp57577_TGAC_v2_gene24257, Tp57577_TGAC_v2_gene24435, Tp57577_TGAC_v2_gene25035, Tp57577_TGAC_v2_gene25404, Tp57577_TGAC_v2_gene25740, Tp57577_TGAC_v2_gene26058, Tp57577_TGAC_v2_gene26231, Tp57577_TGAC_v2_gene26413, Tp57577_TGAC_v2_gene26760,
Tp57577_TGAC_v2_gene27735, Tp57577_TGAC_v2_gene28401, Tp57577_TGAC_v2_gene2889, Tp57577_TGAC_v2_gene29957, Tp57577_TGAC_v2_gene30210, Tp57577_TGAC_v2_gene30353, Tp57577_TGAC_v2_gene30859, Tp57577_TGAC_v2_gene31474, Tp57577_TGAC_v2_gene31601, Tp57577_TGAC_v2_gene31629, Tp57577_TGAC_v2_gene32791, Tp57577_TGAC_v2_gene33172, Tp57577_TGAC_v2_gene33615, Tp57577_TGAC_v2_gene33729, Tp57577_TGAC_v2_gene33910, Tp57577_TGAC_v2_gene34075, Tp57577_TGAC_v2_gene34077, Tp57577_TGAC_v2_gene3529, Tp57577_TGAC_v2_gene35381, Tp57577_TGAC_v2_gene36964, Tp57577_TGAC_v2_gene37936, Tp57577_TGAC_v2_gene37944, Tp57577_TGAC_v2_gene38210, Tp57577_TGAC_v2_gene38832, Tp57577_TGAC_v2_gene39243,
Tp57577_TGAC_v2_gene4696, Tp57577_TGAC_v2_gene4877, Tp57577_TGAC_v2_gene5714, Tp57577_TGAC_v2_gene6110, Tp57577_TGAC_v2_gene6235, Tp57577_TGAC_v2_gene6488, Tp57577_TGAC_v2_gene7853, Tp57577_TGAC_v2_gene9715
